Organism: Aegilops tauschii
Source: MapMan bin assignment (PLAZA 5.0)

Genes assigned to this bin (1):
- AET4Gv20086400

MapMan bin: Protein biosynthesis > organelle machinery > plastidial ribosome > small ribosomal subunit proteome > component psRPS8
Identifier: 17.7.2.2.8
Parent bin: Protein biosynthesis > organelle machinery > plastidial ribosome > small ribosomal subunit proteome
